# Vesicle trafficking > post-Golgi trafficking > clathrin coated vesicle (CCV) machinery > CCV accessory factor activities > clathrin assembly protein (PICALM9)

Organism: Cucumis sativus L.
Source: MapMan bin assignment (PLAZA 5.0)

Genes assigned to this bin (1):
- CsaV3_5G012940

Identifier: 22.3.1.8.5
Parent bin: Vesicle trafficking > post-Golgi trafficking > clathrin coated vesicle (CCV) machinery > CCV accessory factor activities
